Organism: Methanopyrus kandleri AV19. Proteins placed by automatic annotation (unreviewed entries).

Other members. Genes: MK1585 (Q8TV16)

Pathway: coenzyme F420 biosynthesis (cofactor biosynthesis) in Methanopyrus kandleri AV19.
